A KEGG organism pathway
Organism: Aeromonas media (Prokaryotes > Bacteria > other Gammaproteobacteria > Aeromonas)
Derived from the reference map by orthology, which does not show that the pathway is active here.
Only part of this genome's gene assignments is listed here.

## Reactions
* L-Arginine <=> D-Arginine (R00567, EC 5.1.1.10). Catalysed by amino-acid racemase: B224_5791; amino-acid racemase: B224_1498.
* L-Alanine <=> D-Alanine (R00401, EC 5.1.1.1). Catalysed by alanine racemase: B224_4279.
* D-Alanine => D-Alanyl-D-alanine. ATP + 2 D-Alanine <=> ADP + Orthophosphate + D-Alanyl-D-alanine (R01150, EC 6.3.2.4). Catalysed by D-alanine-D-alanine ligase: B224_2456.
* L-Glutamine <=> D-Glutamine (R00579, EC 5.1.1.10). Catalysed by amino-acid racemase: B224_5791; amino-acid racemase: B224_1498.
* D-Glutamine => D-Glutamate. D-Glutamine + H2O <=> D-Glutamate + Ammonia (R01579, EC 3.5.1.2). Catalysed by glutaminase: B224_0619.
* D-Glutamate => UDP-N-acetylmuramoyl-L-alanyl-D-glutamate. ATP + UDP-N-acetylmuramoyl-L-alanine + D-Glutamate <=> ADP + Orthophosphate + UDP-N-acetylmuramoyl-L-alanyl-D-glutamate (R02783, EC 6.3.2.9). Catalysed by UDP-N-acetylmuramoylalanine--D-glutamate ligase: B224_0091.
* L-Glutamate <=> D-Glutamate (R00260, EC 5.1.1.3). Catalysed by glutamate racemase: B224_5269.
* L-Serine <=> D-Serine (R00589, EC 5.1.1.10). Catalysed by amino-acid racemase: B224_5791; amino-acid racemase: B224_1498.
* D-Serine <=> Pyruvate. D-Serine <=> Pyruvate + Ammonia (R00221, EC 4.3.1.18). Catalysed by D-serine dehydratase: B224_1283.
* L-Ornithine <=> D-Ornithine (R00672, EC 5.1.1.10). Catalysed by amino-acid racemase: B224_5791; amino-acid racemase: B224_1498.
* D-Phenylalanine => Phenylpyruvate. D-Phenylalanine + H2O + Quinone <=> Phenylpyruvate + Ammonia + Hydroquinone (R01374, EC 1.4.5.1). Catalysed by D-amino-acid dehydrogenase: B224_1981.
* L-Cysteine <=> D-Cysteine (R00903, EC 5.1.1.10). Catalysed by amino-acid racemase: B224_5791; amino-acid racemase: B224_1498.
* LL-2,6-Diaminoheptanedioate <=> meso-2,6-Diaminoheptanedioate (R02735, EC 5.1.1.7). Catalysed by diaminopimelate epimerase: B224_5953.
* meso-2,6-Diaminoheptanedioate => L-Lysine. meso-2,6-Diaminoheptanedioate <=> L-Lysine + CO2 (R00451, EC 4.1.1.20). Catalysed by diaminopimelate decarboxylase: B224_5955.
* L-Lysine <=> D-Lysine (R00460, EC 5.1.1.10). Catalysed by amino-acid racemase: B224_5791; amino-acid racemase: B224_1498.

The pathway described above: D-Amino acid metabolism - Aeromonas media
KEGG pathway amed00470
Class: Metabolism > Metabolism of other amino acids
